Photosynthesis > photophosphorylation > photosystem II > assembly > HCF244-OHP assembly factor complex > component OHP2
Selaginella moellendorffii, MapMan bin assignment (PLAZA 5.0)

Identifier: 1.1.1.3.7.3
Parent bin: Photosynthesis > photophosphorylation > photosystem II > assembly > HCF244-OHP assembly factor complex

Genes assigned to this bin (1):
- SMO139G0065
